Organism: Zea mays
Source: MapMan bin assignment (PLAZA 5.0)

Genes assigned to this bin (22):
LOC103653395, LOC100382310, LOC100285834, LOC100274246, LOC100283143, LOC100272489, LOC100383984, LOC103650635, LOC100501686, Zm00001eb138780, LOC100383966, LOC100274520, LOC100217202, LOC100216745, LOC103642302, LOC100281553, LOC100382244, LOC100383250, LOC103627663, LOC103640852, LOC100283931, LOC100282656

MapMan bin: Solute transport > carrier-mediated transport > APC superfamily > AAAP family > amino acid transporter (AAP)
Identifier: 24.2.3.4.1
Parent bin: Solute transport > carrier-mediated transport > APC superfamily > AAAP family
